Pathway: Pyruvate metabolism - Bacillus arachidis
KEGG pathway bard00620
Organism: Bacillus arachidis (Prokaryotes > Bacteria > Bacilli > Bacillus)
The steps and any description are KEGG's general ones. This genome's genes are matched to them by orthology.
Class: Metabolism > Carbohydrate metabolism

[Pyruvate oxidation, pyruvate => acetyl-CoA (module M00307, complete in this genome)]
(1) Pyruvate + Thiamin diphosphate => 2-(alpha-Hydroxyethyl)thiamine diphosphate. Pyruvate + Thiamin diphosphate <=> 2-(alpha-Hydroxyethyl)thiamine diphosphate + CO2 (R00014, EC 1.2.4.1). Catalysed by pyruvate dehydrogenase E1 component subunit alpha: pdhA (QRY57_19635); pyruvate dehydrogenase E1 component subunit beta: pdhB (QRY57_19630).
(2) 2-(alpha-Hydroxyethyl)thiamine diphosphate + Enzyme N6-(lipoyl)lysine <=> [Dihydrolipoyllysine-residue acetyltransferase] S-acetyldihydrolipoyllysine + Thiamin diphosphate (R03270, EC 1.2.4.1). Catalysed by pyruvate dehydrogenase E1 component subunit alpha: pdhA; pyruvate dehydrogenase E1 component subunit beta: pdhB.
(3) [Dihydrolipoyllysine-residue acetyltransferase] S-acetyldihydrolipoyllysine <=> Acetyl-CoA + Enzyme N6-(dihydrolipoyl)lysine. Acetyl-CoA + Enzyme N6-(dihydrolipoyl)lysine <=> CoA + [Dihydrolipoyllysine-residue acetyltransferase] S-acetyldihydrolipoyllysine (R02569, EC 2.3.1.12). Catalysed by pyruvate dehydrogenase E2 component (dihydrolipoyllysine-residue acetyltransferase): pdhC (QRY57_19625).
- Alternative to steps 1-3: Pyruvate => Acetyl-CoA. Pyruvate + CoA + NAD+ <=> Acetyl-CoA + CO2 + NADH + H+ (R00209, EC 1.2.1.104). Catalysed by pyruvate dehydrogenase E1 component subunit alpha: pdhA; pyruvate dehydrogenase E1 component subunit beta: pdhB; dihydrolipoyl dehydrogenase: lpdA (QRY57_19620), lpdA (QRY57_20615); pyruvate dehydrogenase E2 component (dihydrolipoyllysine-residue acetyltransferase): pdhC. Alternatively: 2 Reduced ferredoxin + Acetyl-CoA + CO2 + 2 H+ <=> 2 Oxidized ferredoxin + Pyruvate + CoA (R01196, EC 1.2.7.11). Catalysed by 2-oxoglutarate/2-oxoacid ferredoxin oxidoreductase subunit alpha: QRY57_18535; 2-oxoglutarate/2-oxoacid ferredoxin oxidoreductase subunit beta: QRY57_18530.
(4) Enzyme N6-(dihydrolipoyl)lysine <=> Enzyme N6-(lipoyl)lysine. Enzyme N6-(dihydrolipoyl)lysine + NAD+ <=> Enzyme N6-(lipoyl)lysine + NADH + H+ (R07618, EC 1.8.1.4). Catalysed by dihydrolipoyl dehydrogenase: lpdA.

[Phosphate acetyltransferase-acetate kinase pathway, acetyl-CoA => acetate (module M00579, complete in this genome)]
(1) Acetyl-CoA <=> Acetyl phosphate. Acetyl-CoA + Orthophosphate <=> CoA + Acetyl phosphate (R00230, EC 2.3.1.8). Catalysed by phosphate acetyltransferase: pta (QRY57_26445); putative phosphotransacetylase: QRY57_14580.
(2) Acetyl phosphate <=> Acetate. ATP + Acetate <=> ADP + Acetyl phosphate (R00315, EC 2.7.2.1). Catalysed by acetate kinase: QRY57_22800.

[Further reactions]
- Oxaloacetate <=> (S)-Malate. (S)-Malate + NAD+ <=> Oxaloacetate + NADH + H+ (R00342, EC 1.1.1.37). Catalysed by malate dehydrogenase: mdh (QRY57_22580).
- Phosphoenolpyruvate => Pyruvate. ATP + Pyruvate <=> ADP + Phosphoenolpyruvate (R00200, EC 2.7.1.40). Catalysed by pyruvate kinase: QRY57_18205, pyk (QRY57_22610).
- Pyruvate => Acetyl phosphate. Pyruvate + Orthophosphate + Oxygen <=> Acetyl phosphate + Hydrogen peroxide + CO2 (R00207, EC 1.2.3.3). Catalysed by pyruvate oxidase: QRY57_13040.
- Acetyl-CoA + Formate <=> Pyruvate. Acetyl-CoA + Formate <=> CoA + Pyruvate (R00212, EC 2.3.1.54). Catalysed by formate C-acetyltransferase: pflB (QRY57_04245).
- Acetate <=> Acetyl adenylate. ATP + Acetate <=> Diphosphate + Acetyl adenylate (R00316, EC 6.2.1.1). Catalysed by acetyl-CoA synthetase: QRY57_13335, QRY57_22840, acsA (QRY57_22925).
- Acetyl adenylate <=> Acetyl-CoA. Acetyl adenylate + CoA <=> AMP + Acetyl-CoA (R00236, EC 6.2.1.1). Catalysed by acetyl-CoA synthetase: QRY57_13335, QRY57_22840, acsA.
- Acetyl-CoA => Acetoacetyl-CoA. 2 Acetyl-CoA <=> CoA + Acetoacetyl-CoA (R00238, EC 2.3.1.9). Catalysed by acetyl-CoA C-acetyltransferase: QRY57_17775, QRY57_19905.
- Acetyl-CoA => (S)-Malate. (S)-Malate + CoA <=> Acetyl-CoA + H2O + Glyoxylate (R00472, EC 2.3.3.9). Catalysed by malate synthase: aceB (QRY57_07310).
- (S)-Malate <=> Pyruvate. (S)-Malate + NAD+ <=> Pyruvate + CO2 + NADH + H+ (R00214, EC 1.1.1.38). Catalysed by malate dehydrogenase (oxaloacetate-decarboxylating): QRY57_22635, QRY57_04675, QRY57_10180.
- Pyruvate => Oxaloacetate. ATP + Pyruvate + HCO3- <=> ADP + Orthophosphate + Oxaloacetate (R00344, EC 6.4.1.1). Catalysed by pyruvate carboxylase: pyc (QRY57_19505).
- Acetyl-CoA => Malonyl-CoA. ATP + Acetyl-CoA + HCO3- <=> ADP + Orthophosphate + Malonyl-CoA (R00742, EC 6.4.1.2). Catalysed by acetyl-CoA carboxylase, biotin carboxylase subunit: QRY57_13310, accC (QRY57_20715); acetyl-CoA carboxylase carboxyl transferase subunit alpha: accA (QRY57_22620); acetyl-CoA carboxylase carboxyl transferase subunit beta: accD (QRY57_22625); acetyl-CoA carboxylase biotin carboxyl carrier protein: QRY57_13315, accB (QRY57_20720).
- Acetyl-CoA => alpha-Isopropylmalate. alpha-Isopropylmalate + CoA <=> Acetyl-CoA + 3-Methyl-2-oxobutanoic acid + H2O (R01213, EC 2.3.3.13). Catalysed by 2-isopropylmalate synthase: QRY57_14005, QRY57_08770.
- (R)-Lactate => Pyruvate. (R)-Lactate + 2 Ferricytochrome c <=> Pyruvate + 2 Ferrocytochrome c + 2 H+ (R00197, EC 1.1.2.4). Catalysed by D-lactate dehydrogenase (cytochrome): QRY57_17315.
- Oxaloacetate <=> Phosphoenolpyruvate. ATP + Oxaloacetate <=> ADP + Phosphoenolpyruvate + CO2 (R00341, EC 4.1.1.49). Catalysed by phosphoenolpyruvate carboxykinase (ATP): pckA (QRY57_23485).
- Phosphoenolpyruvate => Pyruvate. Nucleoside triphosphate + Pyruvate <=> NDP + Phosphoenolpyruvate (R02320, EC 2.7.1.40). Catalysed by pyruvate kinase: QRY57_18205, pyk.
- (S)-Malate <=> Fumarate. (S)-Malate <=> Fumarate + H2O (R01082, EC 4.2.1.2). Catalysed by fumarate hydratase, class I: fumA (QRY57_04125); fumarate hydratase, class II: fumC (QRY57_10075).
- (S)-Malate <=> Oxaloacetate. (S)-Malate + FAD <=> Oxaloacetate + FADH2 (R01257, EC 1.1.5.4). Catalysed by malate dehydrogenase (quinone): QRY57_16325.
- (S)-Lactate <=> Pyruvate. (S)-Lactate + NAD+ <=> Pyruvate + NADH + H+ (R00703, EC 1.1.1.27). Catalysed by L-lactate dehydrogenase: QRY57_10990, QRY57_23945, QRY57_24660.
- Acetaldehyde <=> Acetyl-CoA. Acetaldehyde + CoA + NAD+ <=> Acetyl-CoA + NADH + H+ (R00228, EC 1.2.1.10). Catalysed by acetaldehyde dehydrogenase / alcohol dehydrogenase: adhE (QRY57_21560).
- Acetaldehyde <=> Acetate. Acetaldehyde + NAD+ + H2O <=> Acetate + NADH + H+ (R00710, EC 1.2.1.3). Catalysed by aldehyde dehydrogenase (NAD+): QRY57_17495, QRY57_23625, QRY57_08215, QRY57_16245.
- Ethanol <=> Acetaldehyde. Ethanol + NAD+ <=> Acetaldehyde + NADH + H+ (R00754, EC 1.1.1.1). Catalysed by alcohol dehydrogenase: QRY57_12445; acetaldehyde dehydrogenase / alcohol dehydrogenase: adhE; alcohol dehydrogenase, propanol-preferring: adhP (QRY57_15690).
- (R)-S-Lactoylglutathione => (R)-Lactate. (R)-S-Lactoylglutathione + H2O <=> Glutathione + (R)-Lactate (R01736, EC 3.1.2.6). Catalysed by hydroxyacylglutathione hydrolase: QRY57_21050.
- Methylglyoxal <=> (S)-Lactaldehyde. (S)-Lactaldehyde + NADP+ <=> Methylglyoxal + NADPH + H+ (R02260, EC 1.1.1.283). Catalysed by methylglyoxal/glyoxal reductase: QRY57_20270, QRY57_24910.
- (R)-S-Lactoylglutathione <=> Methylglyoxal. (R)-S-Lactoylglutathione <=> Glutathione + Methylglyoxal (R02530, EC 4.4.1.5). Catalysed by lactoylglutathione lyase: QRY57_14875, QRY57_15070, QRY57_15450, QRY57_06720, QRY57_23380.

[Other genes on the map]
- QRY57_24125: D-glycerate dehydrogenase [K00090; EC 1.1.1.79, 1.1.1.81, 1.1.1.215]

[Compounds on the reference map, across all species]
Pyruvate; Acetyl-CoA; Acetate; Oxaloacetate; Succinate; Formate; Thiamin diphosphate; Phosphoenolpyruvate; Malonyl-CoA; Acetaldehyde; Fumarate; (S)-Malate; (S)-Lactate; Acetyl phosphate; (R)-Lactate; Acetoacetyl-CoA; (S)-Lactaldehyde; Ethanol; Methylglyoxal; (R)-Lactaldehyde; (R)-2-Hydroxybutane-1,2,4-tricarboxylate; (R)-2-Ethylmalate; alpha-Isopropylmalate; Acetylenedicarboxylate; (R)-S-Lactoylglutathione; 2-Hydroxyethylenedicarboxylate; 2-(alpha-Hydroxyethyl)thiamine diphosphate; Acetyl adenylate; 2-Propylmalate; Enzyme N6-(lipoyl)lysine; Enzyme N6-(dihydrolipoyl)lysine; [Dihydrolipoyllysine-residue acetyltransferase] S-acetyldihydrolipoyllysine

[Modules complete in this genome]
- Phosphate acetyltransferase-acetate kinase pathway, acetyl-CoA => acetate (M00579)
- Pyruvate oxidation, pyruvate => acetyl-CoA (M00307)

[Related pathways]
- Glycolysis / Gluconeogenesis; Citrate cycle (TCA cycle); Fatty acid biosynthesis; Alanine, aspartate and glutamate metabolism; Glycine, serine and threonine metabolism; Valine, leucine and isoleucine biosynthesis; Lysine biosynthesis; Glyoxylate and dicarboxylate metabolism; Propanoate metabolism; Butanoate metabolism; Nicotinate and nicotinamide metabolism
